Organism: Kitasatospora cineracea. Proteins placed by automatic annotation (unreviewed entries).

Member: cytochrome-c oxidase (EC 7.1.1.9). Genes: EDD38_3519 (A0A3N4RP30), EDD38_2495 (A0A3N4SCL2)
  4 Fe(II)-[cytochrome c] + O2 + 8 H(+)(in) = 4 Fe(III)-[cytochrome c] + 2 H2O + 4 H(+)(out) [RHEA:11436]

Pathway: oxidative phosphorylation (energy metabolism) in Kitasatospora cineracea.
